Pathway: Glyoxylate and dicarboxylate metabolism - Streptococcus gordonii
KEGG pathway sgo00630
Organism: Streptococcus gordonii (Prokaryotes > Bacteria > Bacilli > Streptococcus)
Projected from a reference pathway through KEGG orthologs, so not all of it need apply to this organism.
Class: Metabolism > Carbohydrate metabolism

[Reactions]
  2-Phosphoglycolate => Glycolate. 2-Phosphoglycolate + H2O <=> Glycolate + Orthophosphate (R01334, EC 3.1.3.18). Catalysed by phosphoglycolate phosphatase: SGO_1988.
  Glycine => L-Serine. 5,10-Methylenetetrahydrofolate + Glycine + H2O <=> Tetrahydrofolate + L-Serine (R00945, EC 2.1.2.1). Catalysed by glycine hydroxymethyltransferase: glyA (SGO_1151).
  Glycine => Ammonia. Glycine + Tetrahydrofolate + NAD+ <=> 5,10-Methylenetetrahydrofolate + Ammonia + CO2 + NADH + H+ (R01221, EC 1.4.1.27). Catalysed by dihydrolipoyl dehydrogenase: SGO_1130.
  Acetyl-CoA + Oxaloacetate <=> Citrate. Citrate + CoA <=> Acetyl-CoA + H2O + Oxaloacetate (R00351, EC 2.3.3.5). Catalysed by 2-methylcitrate synthase: citZ (SGO_1612).
  Citrate <=> cis-Aconitate. Citrate <=> cis-Aconitate + H2O (R01325, EC 4.2.1.3). Catalysed by aconitate hydratase A / 2-methylisocitrate dehydratase: acnA (SGO_1613).
  cis-Aconitate <=> Isocitrate. Isocitrate <=> cis-Aconitate + H2O (R01900, EC 4.2.1.3). Catalysed by aconitate hydratase A / 2-methylisocitrate dehydratase: acnA.
  L-Glutamate => L-Glutamine. ATP + L-Glutamate + Ammonia <=> ADP + Orthophosphate + L-Glutamine (R00253, EC 6.3.1.2). Catalysed by glutamine synthetase: glnA (SGO_0215).
  D-Glycerate => 2-Phospho-D-glycerate. D-Glycerate + ATP <=> 2-Phospho-D-glycerate + ADP (R08572, EC 2.7.1.165). Catalysed by glycerate 2-kinase: SGO_1429.
